Nutrient uptake > metal homeostasis > iron > chelation-based strategy uptake > phytosiderophore biosynthesis > nicotianamine amino transferase
Oryza sativa ssp. japonica, MapMan bin assignment (PLAZA 5.0)

Identifier: 25.4.2.2.1.2
Parent bin: Nutrient uptake > metal homeostasis > iron > chelation-based strategy uptake > phytosiderophore biosynthesis

Genes assigned to this bin (1):
- LOC9267778 (nicotianamine aminotransferase A)
